L-phenylalanine biosynthesis in Fontibacillus panacisegetis

Class: Amino-acid biosynthesis. Proteins placed by automatic annotation (unreviewed entries).

Sub-pathway: phenylpyruvate from prephenate
Step 1 of 1: prephenate dehydratase (EC 4.2.1.51). Genes: pheA (SAMN04488542_1085, A0A1G7JJN4), SAMN04488542_1107 (A0A1G7KMN2), pheA (FHR92_005169, A0A7W3SYL7), FHR92_005065 (A0A7W3XUE1)
  prephenate + H(+) = 3-phenylpyruvate + CO2 + H2O [RHEA:21648]
